Organism: Methylomagnum ishizawai RS11D-Pr, genome GCF_019670005.1 (Gammaproteobacteria); 6 of 11 orthologous groups of one pathway present.

- Gdh, Glucose 1-dehydrogenase (COG1063; EC 1.1.1.47): K5658_RS02325 (WP_221065385.1, 375 aa), K5658_RS07750 (WP_221066375.1, 390 aa), K5658_RS08765 (WP_221066560.1, 317 aa)
  (1) D-glucose + NADP(+) = D-glucono-1,5-lactone + NADPH + H(+). (2) D-glucose + NAD(+) = D-glucono-1,5-lactone + NADH + H(+)
- Gld, Glucose 1-dehydrogenase (COG2303; EC 1.1.5.9): K5658_RS13185 (WP_221063591.1, 526 aa)
  a quinone + D-glucose = D-glucono-1,5-lactone + a quinol
- Gnl, Gluconolactonase (COG3386; EC 3.1.1.17): K5658_RS21180 (WP_221067213.1, 366 aa)
  D-glucono-1,5-lactone + H2O = D-gluconate + H(+)
- Gad, Gluconate dehydratase (COG4948; EC 4.2.1.39): K5658_RS14195 (WP_221063777.1, 326 aa)
  D-gluconate = 2-dehydro-3-deoxy-D-gluconate + H2O
- CutA, Glyceraldehyde dehydrogenase large chain (COG1529; EC 1.2.99.8): K5658_RS07760 (WP_221066377.1, 731 aa)
  D-glyceraldehyde + A + H2O = (R)-glycerate + AH2 + H(+)
- CutC, Glyceraldehyde dehydrogenase small chain (COG2080; EC 1.2.99.8): K5658_RS07755 (WP_221066376.1, 152 aa)
  D-glyceraldehyde + A + H2O = (R)-glycerate + AH2 + H(+)
Not found in this genome: GntK (COG3265), GntF (COG1070), CutB (COG1319), GckA (COG2379), GarK (COG1929)

Pathway or system: Non-phosphorylated Entner-Doudoroff pathway.
